# A0A1D6L1L9
Organism: Zea mays

Receptors in cell-cell communication lists:
- A0A3L6E0H5: listed by PlantPhoneDB; from orthologs
- LOC100217111: listed by PlantPhoneDB; from orthologs
- LOC100280155: listed by PlantPhoneDB; from orthologs